Selenocysteinyl-tRNA(Sec) biosynthesis in Nocardia flavorosea

Class: Aminoacyl-tRNA biosynthesis. Proteins placed by automatic annotation (unreviewed entries).

Sub-pathway: L-seryl-tRNA(Sec) from L-serine and tRNA(Sec)
Step 1 of 1: serine--tRNA ligase (EC 6.1.1.11). Genes: serS (HGA15_08790, A0A846YHB3)
  tRNA(Sec) + L-serine + ATP = L-seryl-tRNA(Sec) + AMP + diphosphate + H(+) [RHEA:42580]
  tRNA(Ser) + L-serine + ATP = L-seryl-tRNA(Ser) + AMP + diphosphate + H(+) [RHEA:12292]
